One subsystem of EMBL GEMs Methylophaga frappieri JAM7, a genome-scale metabolic model of Methylophaga frappieri JAM7: 41 reactions and 13 genes.
The model file names no subsystems; reactions are grouped by the subsystem or pathway that their identifiers have in BiGG, VMH, KEGG or MetaCyc, so a group may be only a fragment of its pathway.

1. Acyl-CoA dehydrogenase (hexanoyl-CoA), EC 1.3.99.3
   FAD + Hexanoyl-CoA (n-C6:0CoA) <=> FADH2 + Trans-Hex-2-enoyl-CoA  (cytosol)

2. 3-hydroxyacyl-CoA dehydratase (3-hydroxyhexanoyl-CoA), EC 4.2.1.74
   (S)-3-Hydroxyhexanoyl-CoA <=> H2O + Trans-Hex-2-enoyl-CoA  (cytosol)
   Genes: WP_014704016.1

3. Acyl-CoA dehydrogenase (octanoyl-CoA), EC 1.3.99.3
   FAD + Octanoyl-CoA (n-C8:0CoA) <=> FADH2 + Trans-Oct-2-enoyl-CoA  (cytosol)

4. 3-hydroxyacyl-CoA dehydratase (3-hydroxyoctanoyl-CoA), EC 4.2.1.74
   (S)-3-Hydroxyoctanoyl-CoA <=> H2O + Trans-Oct-2-enoyl-CoA  (cytosol)
   Genes: WP_014704016.1

5. Acyl-CoA dehydrogenase (dodecanoyl-CoA), EC 1.3.99.3
   Dodecanoyl-CoA (n-C12:0CoA) + FAD => Trans-Dodec-2-enoyl-CoA + FADH2  (cytosol)

6. 3-hydroxyacyl-CoA dehydratase (3-hydroxydodecanoyl-CoA), EC 4.2.1.74
   (S)-3-Hydroxydodecanoyl-CoA <=> Trans-Dodec-2-enoyl-CoA + H2O  (cytosol)
   Genes: WP_014704016.1

7. Acyl-CoA dehydrogenase (tetradecanoyl-CoA), EC 1.3.99.3
   FAD + Tetradecanoyl-CoA (n-C14:0CoA) <=> FADH2 + Trans-Tetradec-2-enoyl-CoA  (cytosol)

8. 3-cis-2-trans-enoyl-CoA isomerase, EC 5.3.3.8
   Tetradecenoyl-CoA (n-C14:1CoA) <=> Trans-Tetradec-2-enoyl-CoA  (cytosol)
   Genes: WP_014704016.1 or WP_014704912.1

9. 3-hydroxyacyl-CoA dehydratase (3-hydroxytetradecanoyl-CoA), EC 4.2.1.74
   (S)-3-Hydroxytetradecanoyl-CoA <=> H2O + Trans-Tetradec-2-enoyl-CoA  (cytosol)
   Genes: WP_014704016.1

10. 3-cis-2-trans-enoyl-CoA isomerase, EC 5.3.3.8
   Hexadecenoyl-CoA (n-C16:1CoA) <=> Trans-Hexadec-2-enoyl-CoA  (cytosol)
   Genes: WP_014704016.1 or WP_014704912.1

11. 3-hydroxyacyl-CoA dehydratase (3-hydroxyhexadecanoyl-CoA), EC 4.2.1.74
   (S)-3-Hydroxyhexadecanoyl-CoA <=> H2O + Trans-Hexadec-2-enoyl-CoA  (cytosol)
   Genes: WP_014704016.1

12. 3-cis-2-trans-enoyl-CoA isomerase, EC 5.3.3.8
   Octadecenoyl-CoA (n-C18:1CoA) <=> Trans-Octadec-2-enoyl-CoA  (cytosol)
   Genes: WP_014704016.1 or WP_014704912.1

13. 3-hydroxyacyl-CoA dehydratase (3-hydroxyoctadecanoyl-CoA), EC 4.2.1.134
   (S)-3-Hydroxyoctadecanoyl-CoA <=> H2O + Trans-Octadec-2-enoyl-CoA  (cytosol)
   Genes: WP_014704016.1

14. 3-hydroxyacyl-CoA dehydratase (3-hydroxybutanoyl-CoA), EC 4.2.1.55
   (S)-3-Hydroxybutanoyl-CoA <=> Crotonoyl-CoA + H2O  (cytosol)
   Genes: WP_014704016.1

15. 3-hydroxyacyl-CoA dehydrogenase (acetoacetyl-CoA), EC 1.1.1.35
   (S)-3-Hydroxybutanoyl-CoA + NAD+ => Acetoacetyl-CoA + H+ + NADH  (cytosol)
   Genes: WP_014704016.1 or WP_014704912.1

16. Acetyl-CoA C-acetyltransferase, EC 2.3.1.9
   2 Acetyl-CoA <=> Acetoacetyl-CoA + CoA  (cytosol)

17. 3-hydroxyacyl-CoA dehydrogenase (3-oxohexanoyl-CoA), EC 1.1.1.35
   (S)-3-Hydroxyhexanoyl-CoA + NAD+ => 3-Oxohexanoyl-CoA + H+ + NADH  (cytosol)
   Genes: WP_014704912.1

18. 3-hydroxyacyl-CoA dehydrogenase (3-oxooctanoyl-CoA), EC 1.1.1.35
   (S)-3-Hydroxyoctanoyl-CoA + NAD+ => 3-Oxooctanoyl-CoA + H+ + NADH  (cytosol)
   Genes: WP_014704912.1

19. 3-hydroxyacyl-CoA dehydrogenase (3-oxododecanoyl-CoA), EC 1.1.1.35
   (S)-3-Hydroxydodecanoyl-CoA + NAD+ => 3-Oxododecanoyl-CoA + H+ + NADH  (cytosol)
   Genes: WP_014704912.1

20. 3-hydroxyacyl-CoA dehydrogenase (3-oxotetradecanoyl-CoA), EC 1.1.1.35
   (S)-3-Hydroxytetradecanoyl-CoA + NAD+ => 3-Oxotetradecanoyl-CoA + H+ + NADH  (cytosol)
   Genes: WP_014704912.1

21. 3-hydroxyacyl-CoA dehydrogenase (3-oxohexadecanoyl-CoA), EC 1.1.1.35
   (S)-3-Hydroxyhexadecanoyl-CoA + NAD+ => 3-Oxohexadecanoyl-CoA + H+ + NADH  (cytosol)
   Genes: WP_014704912.1

22. Acetyl-CoA C-acyltransferase (tetradecanoyl-CoA) (r), EC 2.3.1.9
   Acetyl-CoA + Tetradecanoyl-CoA (n-C14:0CoA) <=> 3-Oxohexadecanoyl-CoA + CoA  (cytosol)

23. 3-hydroxyacyl-CoA dehydrogenase (3-oxooctadecanoyl-CoA), EC 1.1.1.35
   (S)-3-Hydroxyoctadecanoyl-CoA + NAD+ => 3-Oxooctadecanoyl-CoA + H+ + NADH  (cytosol)
   Genes: WP_014704912.1

24. Acetyl-CoA acyltransferase (hexadecanoyl-CoA), (r)
   3-Oxooctadecanoyl-CoA + CoA <=> Acetyl-CoA + Palmitoyl-CoA (n-C16:0CoA)  (cytosol)

25. Acetyl-CoA carboxylase, EC 6.4.1.2
   Acetyl-CoA + ATP + Bicarbonate => ADP + H+ + Malonyl-CoA + Phosphate  (cytosol)

26. Malonyl-CoA-ACP transacylase, EC 2.3.1.86
   Acyl carrier protein + Malonyl-CoA <=> CoA + Malonyl-[acyl-carrier protein]  (cytosol)
   Genes: WP_014705219.1 or (WP_014705219.1 and WP_014705221.1)

27. Fatty acid biosynthesis (n-C12:0)
   Acetoacetyl-ACP + 14 H+ + 4 Malonyl-[acyl-carrier protein] + 10 NADPH => 4 Acyl carrier protein + 4 CO2 + Dodecanoyl-ACP (n-C12:0ACP) + 5 H2O + 10 NADP+  (cytosol)
   Genes: WP_014703304.1 and WP_014705055.1 and WP_014705220.1 and WP_014705222.1

28. Acetyl-CoA ACP transacylase, EC 2.3.1.86
   Acyl carrier protein + Acetyl-CoA <=> Acetyl-ACP + CoA  (cytosol)
   Genes: WP_014705218.1 or WP_041366878.1 or (WP_014705218.1 and WP_014705221.1)

29. Beta-ketoacyl-ACP synthase, EC 2.3.1.86
   Acetyl-ACP + H+ + Malonyl-[acyl-carrier protein] => Acyl carrier protein + Acetoacetyl-ACP + CO2  (cytosol)
   Genes: WP_014705222.1 or WP_041366878.1

30. Fatty acid biosynthesis (n-C14:0)
   Acetoacetyl-ACP + 17 H+ + 5 Malonyl-[acyl-carrier protein] + 12 NADPH => 5 Acyl carrier protein + 5 CO2 + 6 H2O + Myristoyl-ACP (n-C14:0ACP) + 12 NADP+  (cytosol)
   Genes: WP_014703304.1 and WP_014705055.1 and WP_014705220.1 and WP_014705222.1

31. Phosphatidic acid synthase (Ecoli)
   Glycerol 3-phosphate + 0.14 Cis-hexadec-9-enoyl-[acyl-carrier protein] (n-C16:1) + 0.04 Myristoyl-ACP (n-C14:0ACP) + Cis-octadec-11-enoyl-[acyl-carrier protein] (n-C18:1) + 0.72 Palmitoyl-ACP (n-C16:0ACP) + 0.1 Cis-tetradec-7-enoyl-[acyl-carrier protein] (n-C14:1) => 2 Acyl carrier protein + 0.02 Phosphatidate (E.coli)  (cytosol)

32. CDP-Diacylglycerol synthetase (Ecoli)
   CTP + H+ + 0.02 Phosphatidate (E.coli) <=> Diphosphate + 0.02 CDPdiacylglycerol (E coli)  (cytosol)
   Genes: WP_083839443.1

33. Phosphatidylglycerol synthase (Ecoli)
   Glycerol 3-phosphate + 0.02 CDPdiacylglycerol (E coli) <=> CMP + H+ + 0.02 Phosphatidylglycerophosphate (Ecoli)  (cytosol)
   Genes: WP_014703660.1

34. Phosphatidylglycerol phosphate phosphatase (Ecoli), EC 3.1.3.27
   H2O + 0.02 Phosphatidylglycerophosphate (Ecoli) => Phosphate + 0.02 Phosphatidylglycerol (Ecoli)  (cytosol)
   Genes: WP_041366514.1

35. Fatty acid biosynthesis (n-C16:0)
   Acetoacetyl-ACP + 20 H+ + 6 Malonyl-[acyl-carrier protein] + 14 NADPH => 6 Acyl carrier protein + 6 CO2 + 7 H2O + 14 NADP+ + Palmitoyl-ACP (n-C16:0ACP)  (cytosol)
   Genes: WP_014703304.1 and WP_014705055.1 and WP_014705220.1 and WP_014705222.1

36. 3-hydroxy-myristoyl-ACP synthesis
   Dodecanoyl-ACP (n-C12:0ACP) + 2 H+ + Malonyl-[acyl-carrier protein] + NADPH => (R)-3-Hydroxytetradecanoyl-[acyl-carrier protein] + Acyl carrier protein + CO2 + NADP+  (cytosol)
   Genes: WP_014705220.1 and WP_014705222.1

37. Beta-ketoacyl-ACP synthase (2), EC 2.3.1.180
   Acetyl-CoA + H+ + Malonyl-[acyl-carrier protein] => Acetoacetyl-ACP + CO2 + CoA  (cytosol)
   Genes: WP_014705218.1

38. Malonyl-ACP decarboxylase, EC 4.1.1.87
   H+ + Malonyl-[acyl-carrier protein] => Acetyl-ACP + CO2  (cytosol)
   Genes: WP_041366878.1

39. 3-hydroxyacyl-CoA dehydratase (3-hydroxydecanoyl-CoA), EC 4.2.1.74
   (S)-3-Hydroxydecanoyl-CoA <=> Trans-Dec-2-enoyl-CoA + H2O  (cytosol)
   Genes: WP_014704016.1

40. 3-hydroxyacyl-CoA dehydrogenase (3-oxodecanoyl-CoA), EC 1.1.1.35
   3-Oxodecanoyl-CoA + H+ + NADH <=> (S)-3-Hydroxydecanoyl-CoA + NAD+  (cytosol)

41. 3-hydroxyacyl-CoA dehydrogenase (3-oxodecanoyl-CoA), EC 1.1.1.35
   (S)-3-Hydroxydecanoyl-CoA + NAD+ => 3-Oxodecanoyl-CoA + H+ + NADH  (cytosol)
   Genes: WP_014704912.1

Subsystem: Membrane Lipid Metabolism